IMP biosynthesis via de novo pathway in Bucorvus abyssinicus

Class: Purine metabolism. Proteins placed by automatic annotation (unreviewed entries).

Sub-pathway: 5-amino-1-(5-phospho-D-ribosyl)imidazole from N(2)-formyl-N(1)-(5-phospho-D-ribosyl)glycinamide
Step 2 of 2: phosphoribosylformylglycinamidine cyclo-ligase (EC 6.3.3.1); phosphoribosylamine--glycine ligase (EC 6.3.4.13); phosphoribosylglycinamide formyltransferase 1 (EC 2.1.2.2). Genes: Gart_0 (BUCABY_R00669, A0A7K4Z9D5)
  2-formamido-N(1)-(5-O-phospho-beta-D-ribosyl)acetamidine + ATP = 5-amino-1-(5-phospho-beta-D-ribosyl)imidazole + ADP + phosphate + H(+) [RHEA:23032]
  5-phospho-beta-D-ribosylamine + glycine + ATP = N(1)-(5-phospho-beta-D-ribosyl)glycinamide + ADP + phosphate + H(+) [RHEA:17453]
  N(1)-(5-phospho-beta-D-ribosyl)glycinamide + (6R)-10-formyltetrahydrofolate = N(2)-formyl-N(1)-(5-phospho-beta-D-ribosyl)glycinamide + (6S)-5,6,7,8-tetrahydrofolate + H(+) [RHEA:15053]

Sub-pathway: 5-amino-1-(5-phospho-D-ribosyl)imidazole-4-carboxamide from 5-amino-1-(5-phospho-D-ribosyl)imidazole-4-carboxylate
Step 2 of 2: adenylosuccinate lyase (EC 4.3.2.2). Genes: Adsl (BUCABY_R05663, A0A7K4YKM9)
  (2S)-2-[5-amino-1-(5-phospho-beta-D-ribosyl)imidazole-4-carboxamido]succinate = 5-amino-1-(5-phospho-beta-D-ribosyl)imidazole-4-carboxamide + fumarate [RHEA:23920]
  N(6)-(1,2-dicarboxyethyl)-AMP = fumarate + AMP [RHEA:16853]

Sub-pathway: IMP from 5-formamido-1-(5-phospho-D-ribosyl)imidazole-4-carboxamide
Step 1 of 1: IMP cyclohydrolase (EC 3.5.4.10); phosphoribosylaminoimidazolecarboxamide formyltransferase (EC 2.1.2.3). Genes: Atic (BUCABY_R14697, A0A7K4YKZ4)
  IMP + H2O = 5-formamido-1-(5-phospho-D-ribosyl)imidazole-4-carboxamide [RHEA:18445]
  (6R)-10-formyltetrahydrofolate + 5-amino-1-(5-phospho-beta-D-ribosyl)imidazole-4-carboxamide = 5-formamido-1-(5-phospho-D-ribosyl)imidazole-4-carboxamide + (6S)-5,6,7,8-tetrahydrofolate [RHEA:22192]
  10-formyldihydrofolate + 5-amino-1-(5-phospho-beta-D-ribosyl)imidazole-4-carboxamide = 5-formamido-1-(5-phospho-D-ribosyl)imidazole-4-carboxamide + 7,8-dihydrofolate [RHEA:59144]

Sub-pathway: N(1)-(5-phospho-D-ribosyl)glycinamide from 5-phospho-alpha-D-ribose 1-diphosphate
Step 1 of 2: amidophosphoribosyltransferase (EC 2.4.2.14). Genes: Ppat (BUCABY_R11394, A0A7K4YBH4)
  5-phospho-beta-D-ribosylamine + L-glutamate + diphosphate = 5-phospho-alpha-D-ribose 1-diphosphate + L-glutamine + H2O [RHEA:14905]

Not placed at a step:
Other members. Genes: Airc (BUCABY_R12817, A0A7K4YBA0)
